AGORA2 Enterococcus faecalis ERR2221203: Alanine and aspartate metabolism
Organism: Enterococcus faecalis ERR2221203
5 reactions and 6 genes.

reaction | equation | compartment | EC | gene rule | PMID
AGTi: Alanine glyoxylate aminotransferase (irreversible) | L-alanine + glyoxylate -> Glycine + Pyruvate | cytosol | 2.6.1.44 | ERR2221203.contigs.RAST.CDS.1756 and ERR2221203.contigs.RAST.CDS.1756 | -
ALAR: Alanine Racemase | L-alanine <-> D-alanine | cytosol | 5.1.1.1 | ERR2221203.contigs.RAST.CDS.1146 | -
ALAALA: D-alanine--D-alanine ligase (EC 6.3.2.4) | 2 D-alanine + ATP -> ADP + D-Alanyl-D-alanine + H+ + phosphate | cytosol | 6.3.2.4 | - | -
r0127: L-Asparagine Amidohydrolase / Cyanoamino Acid Metabolism / Nitrogen Metabolism Ec:3.5.1.1 Ec:3.5.1.38 | L-asparagine + H2O -> L-aspartate + Ammonium | cytosol | 3.5.1.38 | ERR2221203.contigs.RAST.CDS.2097 | -
ASPTA: Aspartate Transaminase | 2-Oxoglutarate + L-aspartate <-> L-glutamate + Oxaloacetate | cytosol | 2.6.1.1 | ERR2221203.contigs.RAST.CDS.1916 or ERR2221203.contigs.RAST.CDS.1104 or ERR2221203.contigs.RAST.CDS.2626 | -

Genes: ERR2221203.contigs.RAST.CDS.1756, ERR2221203.contigs.RAST.CDS.1146, ERR2221203.contigs.RAST.CDS.1916, ERR2221203.contigs.RAST.CDS.1104, ERR2221203.contigs.RAST.CDS.2626, ERR2221203.contigs.RAST.CDS.2097